EMBL GEMs Lentzea guizhouensis DHS C013: Alanine and Aspartate Metabolism
Organism: Lentzea guizhouensis DHS C013
6 reactions and 12 genes.
The model file names no subsystems; reactions are grouped by the subsystem or pathway that their identifiers have in BiGG, VMH, KEGG or MetaCyc, so a group may be only a fragment of its pathway.

reaction | equation | compartment | EC | gene rule | PMID
ALAR: Alanine racemase | L-Alanine <-> D-Alanine | cytosol | 5.1.1.1 | WP_065916010.1 | -
ASNNpp: L-asparaginase | L-Asparagine + H2O -> L-Aspartate + Ammonium | periplasm | 3.5.1.38 | WP_065914174.1 | -
ASNN: L-asparaginase | L-Asparagine + H2O -> L-Aspartate + Ammonium | cytosol | 3.5.1.38 | WP_065914174.1 | -
ASNS1: Asparagine synthase (glutamine-hydrolysing) | L-Aspartate + ATP + L-Glutamine + H2O -> AMP + L-Asparagine + L-Glutamate + H+ + Diphosphate | cytosol | 6.3.5.4 | WP_065913491.1 or WP_065914262.1 or WP_065918282.1 or WP_065919994.1 | -
ASPTA: Aspartate transaminase | 2-Oxoglutarate + L-Aspartate <-> L-Glutamate + Oxaloacetate | cytosol | 2.6.1.1 | WP_065914747.1 or WP_065915700.1 or WP_065917075.1 or WP_065918443.1 or WP_083267890.1 | -
ASPO1: L-aspartate oxidase | L-Aspartate + H2O + O2 -> Hydrogen peroxide + Ammonium + Oxaloacetate | cytosol | 1.4.3.2 | WP_071812654.1 | -

Genes: WP_065916010.1, WP_065914174.1, WP_065913491.1, WP_065914262.1, WP_065918282.1, WP_065919994.1, WP_071812654.1, WP_065914747.1, WP_065915700.1, WP_065917075.1, WP_065918443.1, WP_083267890.1